Coenzyme A biosynthesis in candidate division MSBL1 archaeon SCGC-AAA259E19

Class: Cofactor biosynthesis. Proteins placed by automatic annotation (unreviewed entries).

Member: 3-methyl-2-oxobutanoate hydroxymethyltransferase (EC 2.1.2.11). Genes: panB (AKJ65_04585, A0A133UJJ4), panB (AKJ65_03745, A0A133UKC6), panB (AKJ65_00380, A0A133UNP7)
  (6R)-5,10-methylene-5,6,7,8-tetrahydrofolate + 3-methyl-2-oxobutanoate + H2O = 2-dehydropantoate + (6S)-5,6,7,8-tetrahydrofolate [RHEA:11824]
Member: 4-phosphopantoate--beta-alanine ligase (EC 6.3.2.36). Genes: AKJ65_00385 (A0A133UNU0)
  (R)-4-phosphopantoate + beta-alanine + ATP = (R)-4'-phosphopantothenate + AMP + diphosphate + H(+) [RHEA:27930]
Member: GTP-dependent dephospho-CoA kinase (EC 2.7.1.237). Genes: AKJ65_06555 (A0A133UG45)
  3'-dephospho-CoA + GTP = GDP + CoA + H(+) [RHEA:61156]
